Organism: Chara braunii
Source: MapMan bin assignment (PLAZA 5.0)

Genes assigned to this bin (1):
- CBR_g37446

MapMan bin: DNA damage response > DNA damage sensing and signalling > DNA damage checkpoint activation > checkpoint activation factor (MEI1)
Identifier: 14.1.3.4
Parent bin: DNA damage response > DNA damage sensing and signalling > DNA damage checkpoint activation
